One subsystem of Corynebacterium-Pseudopelargi (paromita98/RECONSTRUCTION-OF-GENOME-SCALE-METABOLIC-MODEL), a genome-scale metabolic model of Corynebacterium pseudopelargi: 29 reactions and 5 genes.

1. Adenosine 5'-monophosphate phosphohydrolase, EC 3.1.3.5
   H2O + AMP → Phosphate + Adenosine  (cytosol)
   Genes: NZ_CP033898_1_715973_715239
   KEGG R00183; MetaNetX MNXR102037

2. Adenosine ribohydrolase, EC 3.2.2.1
   H2O + Adenosine → Adenine + D-Ribose  (cytosol)
   Genes: NZ_CP033898_1_2077408_2076452 or NZ_CP033898_1_332900_333874 or NZ_CP033898_1_983804_984739
   KEGG R01245; MetaNetX MNXR95459

3. Xanthosine ribohydrolase, EC 3.2.2.1
   H2O + Xanthosine ⇌ D-Ribose + XAN  (cytosol)
   Genes: NZ_CP033898_1_2077408_2076452 or NZ_CP033898_1_332900_333874 or NZ_CP033898_1_983804_984739
   KEGG R02143; MetaNetX MNXR105245

4. N-D-ribosylpurine ribohydrolase, EC 3.2.2.1
   H2O + Nebularine ⇌ D-Ribose + Purine  (cytosol)
   Genes: NZ_CP033898_1_2077408_2076452 or NZ_CP033898_1_332900_333874 or NZ_CP033898_1_983804_984739
   KEGG R02341; MetaNetX MNXR107451

5. N-D-ribosylpurine ribohydrolase, EC 3.2.2.1
   H2O + Nebularine ⇌ Purine + beta-D-Ribofuranose  (cytosol)
   Genes: NZ_CP033898_1_2077408_2076452 or NZ_CP033898_1_332900_333874 or NZ_CP033898_1_983804_984739

6. Adenosine ribohydrolase, EC 3.2.2.1
   H2O + Adenosine ⇌ Adenine + beta-D-Ribofuranose  (cytosol)
   Genes: NZ_CP033898_1_2077408_2076452 or NZ_CP033898_1_332900_333874 or NZ_CP033898_1_983804_984739

7. Guanosine ribohydrolase, EC 3.2.2.1
   H2O + Guanosine ⇌ Guanine + beta-D-Ribofuranose  (cytosol)
   Genes: NZ_CP033898_1_2077408_2076452 or NZ_CP033898_1_332900_333874 or NZ_CP033898_1_983804_984739

8. Inosine ribohydrolase, EC 3.2.2.1
   H2O + Inosine ⇌ HYXN + beta-D-Ribofuranose  (cytosol)
   Genes: NZ_CP033898_1_2077408_2076452 or NZ_CP033898_1_983804_984739

9. Xanthosine ribohydrolase, EC 3.2.2.1
   H2O + Xanthosine ⇌ XAN + beta-D-Ribofuranose  (cytosol)
   Genes: NZ_CP033898_1_2077408_2076452 or NZ_CP033898_1_332900_333874 or NZ_CP033898_1_983804_984739

10. Cytidine-5'-monophosphate phosphohydrolase, EC 3.1.3.5
   H2O + CMP → Phosphate + Cytidine  (cytosol)
   Genes: NZ_CP033898_1_715973_715239
   KEGG R00511; MetaNetX MNXR102034

11. Uridine 5'-monophosphate phosphohydrolase, EC 3.1.3.5
   H2O + UMP → Phosphate + Uridine  (cytosol)
   Genes: NZ_CP033898_1_715973_715239
   KEGG R00963; MetaNetX MNXR102032

12. Inosine 5'-monophosphate phosphohydrolase, EC 3.1.3.5
   H2O + IMP → Phosphate + Inosine  (cytosol)
   Genes: NZ_CP033898_1_715973_715239
   KEGG R01126; MetaNetX MNXR102030

13. Inosine ribohydrolase, EC 3.2.2.1
   H2O + Inosine → D-Ribose + HYXN  (cytosol)
   Genes: NZ_CP033898_1_2077408_2076452 or NZ_CP033898_1_983804_984739
   KEGG R01770; MetaNetX MNXR100844

14. IMP:NAD+ oxidoreductase, EC 1.1.1.205, 1.2.1.14
   H2O + NAD + IMP ⇌ H+ + NADH + XMP  (cytosol)
   Genes: NZ_CP033898_1_1921166_1919709
   KEGG R01130; MetaNetX MNXR100830

15. Xanthosine 5'-phosphate phosphohydrolase, EC 3.1.3.5
   H2O + XMP → Phosphate + Xanthosine  (cytosol)
   Genes: NZ_CP033898_1_715973_715239
   KEGG R02719; MetaNetX MNXR102029

16. Guanosine 5'-monophosphate phosphohydrolase, EC 3.1.3.5
   H2O + GMP → Phosphate + Guanosine  (cytosol)
   Genes: NZ_CP033898_1_715973_715239
   KEGG R01227; MetaNetX MNXR100381

17. Guanosine ribohydrolase, EC 3.2.2.1
   H2O + Guanosine → D-Ribose + Guanine  (cytosol)
   Genes: NZ_CP033898_1_2077408_2076452 or NZ_CP033898_1_332900_333874 or NZ_CP033898_1_983804_984739
   KEGG R01677; MetaNetX MNXR100392

18. Thymidylate 5'-phosphohydrolase, EC 3.1.3.5
   H2O + dTMP → Phosphate + Thymidine  (cytosol)
   Genes: NZ_CP033898_1_715973_715239
   KEGG R01569; MetaNetX MNXR102035

19. 2'-Deoxycytidine 5'-monophosphate phosphohydrolase, EC 3.1.3.5
   H2O + dCMP → Phosphate + Deoxycytidine  (cytosol)
   Genes: NZ_CP033898_1_715973_715239
   KEGG R01664; MetaNetX MNXR102033

20. 2'-Deoxyguanosine 5'-monophosphate phosphohydrolase, EC 3.1.3.5
   H2O + dGMP → Phosphate + Deoxyguanosine  (cytosol)
   Genes: NZ_CP033898_1_715973_715239
   KEGG R01968; MetaNetX MNXR102038

21. 2'-Deoxyadenosine 5'-monophosphate phosphohydrolase, EC 3.1.3.5
   H2O + dAMP → Phosphate + Deoxyadenosine  (cytosol)
   Genes: NZ_CP033898_1_715973_715239
   KEGG R02088; MetaNetX MNXR102036

22. 2'-Deoxyuridine 5'-monophosphate phosphohydrolase, EC 3.1.3.5
   H2O + dUMP → Phosphate + Deoxyuridine  (cytosol)
   Genes: NZ_CP033898_1_715973_715239
   KEGG R02102; MetaNetX MNXR102028

23. Nicotinamide ribonucleotide phosphohydrolase, EC 3.1.3.5
   H2O + Nicotinamide ribonucleotide → Phosphate + N-Ribosylnicotinamide  (cytosol)
   Genes: NZ_CP033898_1_715973_715239
   KEGG R02323; MetaNetX MNXR101970

24. N-Ribosylnicotinamide ribohydrolase, EC 3.2.2.1
   H2O + N-Ribosylnicotinamide → H+ + D-Ribose + Nicotinamide  (cytosol)
   Genes: NZ_CP033898_1_2077408_2076452 or NZ_CP033898_1_332900_333874 or NZ_CP033898_1_983804_984739
   KEGG R01273; MetaNetX MNXR106899

25. N-ribosylnicotinamide ribohydrolase, EC 3.2.2.1
   H2O + N-Ribosylnicotinamide → H+ + Nicotinamide + beta-D-Ribofuranose  (cytosol)
   Genes: NZ_CP033898_1_2077408_2076452 or NZ_CP033898_1_332900_333874 or NZ_CP033898_1_983804_984739

26. Nicotinate D-ribonucleotide phosphohydrolase, EC 3.1.3.5
   H2O + Nicotinate ribonucleotide → Phosphate + Nicotinate D-ribonucleoside  (cytosol)
   Genes: NZ_CP033898_1_715973_715239
   KEGG R03346; MetaNetX MNXR102027

27. 5'-ribonucleotide phosphohydrolase, EC 3.1.3.5
   H2O + 5'-Ribonucleotide → Phosphate + H+ + Ribonucleoside  (cytosol)
   Genes: NZ_CP033898_1_715973_715239
   KEGG R07297; MetaNetX MNXR110972

28. 5'-nucleotidase (dIMP), EC 3.1.3.5
   H2O + dIMP → Phosphate + Deoxyinosine  (cytosol)
   Genes: NZ_CP033898_1_715973_715239

29. 6-thioinosine 5'-monophosphate:NAD+ oxidoreductase, EC 1.1.1.205, 1.2.1.14
   H2O + NAD + 6-Thioinosine 5'-monophosphate ⇌ H+ + NADH + 6-Thioxanthine 5'-monophosphate  (cytosol)
   Genes: NZ_CP033898_1_1921166_1919709
   KEGG R08240; MetaNetX MNXR95106

Genes: NZ_CP033898_1_715973_715239, NZ_CP033898_1_1921166_1919709, NZ_CP033898_1_2077408_2076452, NZ_CP033898_1_332900_333874, NZ_CP033898_1_983804_984739

Subsystem: adenosine nucleotides degradation I